Pyrimidine salvage in Legionella pneumophila sub pneumophila Philadelphia 1

Genome GCF_000008485.1 (Gammaproteobacteria); 9 of 11 orthologous groups present.

- Cdd, Cytidine deaminase (COG0295; EC 3.5.4.5): LPG_RS07190 (WP_010947164.1, 131 aa)
- SsnA, Cytosine deaminase (COG0402; EC 3.5.4.1): LPG_RS09960 (WP_010947701.1, 437 aa)
- Upp, Uracil phosphoribosyltransferase (COG0035; EC 2.4.2.9): LPG_RS11275 (WP_010947952.1, 214 aa)
- Udk, Uridine kinase (COG0572; EC 2.7.1.48): LPG_RS02600 (WP_010946269.1, 202 aa), LPG_RS05800 (WP_015444595.1, 228 aa), LPG_RS09295 (WP_015444407.1, 212 aa)
- DeoA, Thymidine phosphorylase (COG0213; EC 2.4.2.4): LPG_RS05080 (WP_015444662.1, 504 aa)
- NrdB, Ribonucleotide reductase beta subunit (COG0208; EC 1.17.4.1): LPG_RS08890 (WP_011946719.1, 367 aa)
- NrdA, Ribonucleotide reductase alpha subunit (COG0209; EC 1.17.4.1): LPG_RS08885 (WP_010947500.1, 942 aa)
- Tdk, Thymidine kinase (COG1435; EC 2.7.1.21): LPG_RS03150 (WP_025862458.1, 209 aa)
- Udp, Uridine phosphorylase (COG2820; EC 2.4.2.3): LPG_RS07095 (WP_010947145.1, 293 aa)
Not found in this genome: PyrR (COG2065), URH1 (COG1957)
